Organism: Zemynaea arenosa. Proteins placed by automatic annotation (unreviewed entries).

Sub-pathway: UDP-alpha-D-glucuronate from UDP-alpha-D-glucose
Step 1 of 1: UDP-glucose 6-dehydrogenase (EC 1.1.1.22). Genes: E4L96_12565 (A0A4Y9SE47), E4L96_09395 (A0A4Y9SEN6)
  UDP-alpha-D-glucose + 2 NAD(+) + H2O = UDP-alpha-D-glucuronate + 2 NADH + 3 H(+) [RHEA:23596]

Pathway: UDP-alpha-D-glucuronate biosynthesis (nucleotide-sugar biosynthesis) in Zemynaea arenosa.
